Tchp
Organism: Mus musculus (translated from human by orthology)
Identifier: Q3TVW5
Protein name: Trichoplein keratin filament-binding protein

Regulation collected from pathway and interaction resources:
- Binding partners, no direction known: 4933427D14Rik [HuRI, IntAct; PMID 32296183]; Ccdc13 [HuRI, IntAct; PMID 32296183]; Ccdc172 [HuRI, IntAct; PMID 25416956, 31515488, 32296183]; Ccdc85b [HPRD, SPIKE; PMID 16189514]; Cdr2 [HuRI, IntAct; PMID 25416956, 31515488, 32296183]; Dydc1 [HuRI, IntAct; PMID 25416956, 32296183]; Krt14 [HINT, HPRD; PMID 15731013, 15731016]; Krt15 [HPRD, IntAct, SPIKE; PMID 16189514, 25416956, 31515488, 17145710]; Krt16 [HINT, HPRD, HuRI; PMID 15731013, 15731018]; Krt18 [HINT, HPRD; PMID 15731013, 15731014]; Krt5 [HINT, HPRD; PMID 15731013, 15731015]; Krt6a [HINT, HPRD; PMID 15731013, 15731017]; Krt6b [HINT, HPRD; PMID 15731013, 15731017]; Mkrn3 [HuRI, IntAct; PMID 25416956, 31515488, 32296183]; Nab2 [HuRI, IntAct; PMID 25416956, 31515488, 32296183]; Ndor1 [HuRI, IntAct; PMID 25416956, 31515488, 32296183]; Ndor1 [HuRI, IntAct; PMID 25416956, 31515488, 32296183]; Nme7 [HPRD, HuRI, IntAct, SPIKE; PMID 16189514, 25416956, 31515488, 32296183, 17145710]; Tex11 [HPRD, SPIKE; PMID 16189514, 17145710]; Vim [HPRD, SPIKE; PMID 16189514, 17145710]